Oxidative phosphorylation in Erythrobacter longus

Class: Energy metabolism. Proteins placed by automatic annotation (unreviewed entries).

Member: cytochrome-c oxidase (EC 7.1.1.9). Genes: EH31_13960 (A0A074M8R2)
  4 Fe(II)-[cytochrome c] + O2 + 8 H(+)(in) = 4 Fe(III)-[cytochrome c] + 2 H2O + 4 H(+)(out) [RHEA:11436]
Other members. Genes: EH31_13945 (A0A074MU65)
